One subsystem of Gut microbiome atlas model msp_1206, a genome-scale metabolic model of unclassified Clostridiales 2 (metagenomic species pangenome msp_1206): 4 reactions.
The model file names no subsystems; reactions are grouped by the subsystem or pathway that their identifiers have in BiGG, VMH, KEGG or MetaCyc, so a group may be only a fragment of its pathway.

reaction | equation | compartment | EC | gene rule | PMID
GTP:alpha-D-mannose-1-phosphate guanylyltransferase | GTP + D-Mannose1-phosphate ⇌ PPi + GDP-mannose | cytosol | 2.7.7.13 | - | -
L-Fuculose-1-phosphate lactaldehyde-lyase | L-Fuculose1-phosphate ⇌ Glycerone-phosphate + L-Lactaldehyde | cytosol | 4.1.2.17 | - | -
D-Fructose 1-phosphate D-glyceraldehyde-3-phosphate-lyase | D-fructose-1-phosphate → Glycerone-phosphate + D-Glyceraldehyde | cytosol | 4.1.2.13 | - | -
Protein-N(pai)-phosphohistidine:sugar N(pai)-phosphotransferase | H+ + D-Mannose + Protein N-pros-phosphohistidine → D-mannose-6-phosphate + Protein histidine | cytosol | 2.7.1.69 | - | -

Subsystem: Fructose and mannose metabolism